# Autophagy - animal - Drosophila miranda
KEGG pathway dmn04140
Organism: Drosophila miranda (Eukaryotes > Animals > Insects > Diptera)
Projected from a reference pathway through KEGG orthologs, so not all of it need apply to this organism.
Class: Cellular Processes > Transport and catabolism

Autophagy (or macroautophagy) is a cellular catabolic pathway involving in protein degradation, organelle turnover, and non-selective breakdown of cytoplasmic components, which is evolutionarily conserved among eukaryotes and exquisitely regulated. This progress initiates with production of the autophagosome, a double-membrane intracellular structure of reticular origin that engulfs cytoplasmic contents and ultimately fuses with lysosomes for cargo degradation. Autophagy is regulated in response to extra- or intracellular stress and signals such as starvation, growth factor deprivation and ER stress. Constitutive level of autophagy plays an important role in cellular homeostasis and maintains quality control of essential cellular components.

Interactions and regulation (reference wiring, genes placed by orthology):
  The complex of 108155588 [IGF1R] + Ilp1 group (Ilp1, Ilp2, Ilp4, Ilp3, 108152251 [INS]) activates chico.
  The complex of 108155588 [IGF1R] + Ilp1 group indirectly activates Ras85D/Ras64B.
  chico activates Pi3K92E/Pi3K21B.
  Pi3K92E/Pi3K21B activates Phosphatidylinositol-3,4,5-trisphosphate by phosphorylation.
  Phosphatidylinositol-3,4,5-trisphosphate activates Pdk1.
  Pdk1 activates Akt by phosphorylation.
  Akt inhibits the complex of gig + Tsc1 by phosphorylation.
  The complex of gig + Tsc1 inhibits Rheb.
  Rheb activates the complex of raptor + Tor + Lst8.
  The complex of raptor + Tor + Lst8 activates Tap42 and S6k.
  The complex of raptor + Tor + Lst8 inhibits Atg1 and 108156953 [ATG13] by phosphorylation.
  S6k indirectly inhibits chico.
  Tap42 activates mts.
  mts inhibits Atg1 by dephosphorylation.
  Atg1 activates 108152143 [ATG2], Atg17, 108156953 [ATG13] and Atg6 by phosphorylation.
  Atg1 activates Atg14.
  Atg1 binds Atg101.
  108156953 [ATG13] activates Atg9/117189451 [ATG9], Atg14 and Tango5/108150755 [VMP1]/108154031 [VMP1].
  108156953 [ATG13] binds Atg17 and Atg101.
  Atg17 activates Atg16.
  Tango5/108150755 [VMP1]/108154031 [VMP1] activates Atg6.
  Atg6 activates Pi3K59F.
  Pi3K59F activates 1-Phosphatidyl-D-myo-inositol by phosphorylation.
  Atg14 binds Atg6.
  108152143 [ATG2] binds Atg18a/108163088 [WIPI1_2]/108156827 [WDR45].
  Atg18a/108163088 [WIPI1_2]/108156827 [WDR45] activates Atg16.
  Ras85D/Ras64B indirectly activates Pdk1.
  Pten inhibits Phosphatidylinositol-3,4,5-trisphosphate by dephosphorylation.
  Dsor1/117191703 [MAP2K1] activates rl by phosphorylation.
  rl activates the complex of gig + Tsc1 by phosphorylation.
  Rab8/Rab39 binds GDP.
  Rab8/Rab39 binds GTP.
  sima indirectly activates BNIP3.
  BNIP3 inhibits Rheb.
  Pkcdelta activates bsk.
  The complex of RagA-B + 108159899 [RRAGC_D]/117190457 [RRAGC_D]/117190458 [RRAGC_D] activates the complex of raptor + Tor + Lst8.
  Lst8 binds Tor.
  Lkb1 activates AMPKalpha by phosphorylation.
  AMPKalpha activates the complex of gig + Tsc1 by phosphorylation.
  AMPKalpha inhibits raptor by phosphorylation.
  raptor binds Tor.
  108156905 [CAMKK2] activates AMPKalpha by phosphorylation.
  Tak1/108154193 [MAP3K7]/108156694 [MAP3K7] activates AMPKalpha by phosphorylation.
  Pka-C2/Pka-C1/108157658 [PKA] inhibits AMPKalpha, Atg1, 108156953 [ATG13] and Atg8a/108157438 [GABARAP] by phosphorylation.
  Itpr inhibits Atg6.
  Traf6 activates Atg1 by ubiquitination.
  TP53INP activates Tango5/108150755 [VMP1]/108154031 [VMP1] and Atg8a/108157438 [GABARAP].
  Syx17 activates Atg14.
  Spt20 activates Atg9/117189451 [ATG9].
  EndoB/117185708 [SH3GLB1] activates Uvrag and Atg9/117189451 [ATG9].
  Uvrag indirectly inhibits Atg14.
  Uvrag activates Rubicon and Atg6.
  Rubicon indirectly inhibits Pi3K59F.
  Ire1 indirectly activates bsk.
  PEK activates eIF2alpha by phosphorylation.
  Gcn2 activates eIF2alpha by phosphorylation.
  Dsp1 activates Atg6.
  Vps15 activates Pi3K59F.
  108163688 [MTMR3_4] inhibits 1-Phosphatidyl-1D-myo-inositol 3-phosphate by dephosphorylation.
  1-Phosphatidyl-1D-myo-inositol 3-phosphate activates Atg18a/108163088 [WIPI1_2]/108156827 [WDR45].
  108159296 [MTMR14]/117194952 [MTMR14] inhibits 1-Phosphatidyl-1D-myo-inositol 3-phosphate by dephosphorylation.
  117185858 [ATG7]/117187876 [ATG7]/117187877 [ATG7] activates Atg12 and Atg8a/108157438 [GABARAP].
  Atg12 binds Atg5.
  Atg10 activates Atg12.
  Atg16 binds the complex of Atg5 + Atg12.
  The complex of Atg12 + Atg5 + Atg16 activates Atg3.
  The complex of Atg12 + Atg5 + Atg16 indirectly activates Atg8a/108157438 [GABARAP].
  Atg3 activates Atg8a/108157438 [GABARAP].
  Atg4b/Atg4a activates Atg8a/108157438 [GABARAP].
  Phosphatidylethanolamine binds Atg8a/108157438 [GABARAP].
  Atg8a/108157438 [GABARAP] binds bchs.
  bchs binds RpL40 group (RpL40, RpS27A, 108153453 [UBB_C], 108157008 [UBB_C]).
  Syx17 binds 108159432 [SNAP29].
  Ykt6 binds 108159432 [SNAP29].
  108159432 [SNAP29] binds Syx7.
  Atg8a/108157438 [GABARAP] binds Epg5, Plekhm1, Vps11 group (Vps11, Vps16A, dor, car, Vps39, lt), Bruce and Grasp65.
  Epg5 binds 108155645 [RAB7A]/117187088 [RAB7A]/117187090 [RAB7A].
  Grasp65 binds Lamp1.
  Vps11 group binds 108155645 [RAB7A]/117187088 [RAB7A]/117187090 [RAB7A].
  Plekhm1 binds 108155645 [RAB7A]/117187088 [RAB7A]/117187090 [RAB7A].

Genes:
  Ilp1 (108152247): probable insulin-like peptide 1 [K04526]
  Ilp2 (108152248): probable insulin-like peptide 2 [K04526]
  Ilp4 (108152249): probable insulin-like peptide 4 isoform X1 [K04526]
  108152251: probable insulin-like peptide 5 [K04526]
  Ilp3 (108152252): probable insulin-like peptide 3 [K04526]
  108155588: insulin-like receptor [K05087; EC 2.7.10.1]
  chico (108162201): insulin receptor substrate 1 isoform X1 [K16172]
  Pi3K92E (108155590): phosphatidylinositol 4,5-bisphosphate 3-kinase catalytic subunit delta isoform [K00922; EC 2.7.1.153]
  Pi3K21B (108163765): phosphatidylinositol 3-kinase regulatory subunit gamma isoform X1 [K02649]
  Pdk1 (108152238): 3-phosphoinositide-dependent protein kinase 1 isoform X2 [K06276; EC 2.7.11.1]
  Akt (108156844): RAC serine/threonine-protein kinase [K04456; EC 2.7.11.1]
  Pten (108161604): phosphatidylinositol 3,4,5-trisphosphate 3-phosphatase and dual-specificity protein phosphatase PTEN isoform X1 [K01110; EC 3.1.3.16, 3.1.3.48, 3.1.3.67]
  Ras85D (108154114): ras-like protein 1 [K07827]
  Ras64B (108152687): ras-like protein 2 [K07830]
  Dsor1 (108164991): dual specificity mitogen-activated protein kinase kinase dSOR1 [K04368; EC 2.7.12.2]
  117191703: dual specificity mitogen-activated protein kinase kinase dSOR1-like [K04368; EC 2.7.12.2]
  rl (117189168): mitogen-activated protein kinase ERK-A isoform X1 [K04371; EC 2.7.11.24]
  sima (108154915): protein similar isoform X2 [K08268]
  gig (108151002): tuberin [K07207]
  Tsc1 (108153938): hamartin [K07206]
  BNIP3 (108151526): uncharacterized protein LOC108151526 isoform X1 [K15464]
  Rheb (108157339): GTP-binding protein Rheb homolog [K07208]
  raptor (108158608): regulatory-associated protein of mTOR [K07204]
  Tor (108162417): serine/threonine-protein kinase Tor [K07203; EC 2.7.11.1]
  Lst8 (108159003): protein LST8 homolog [K08266]
  S6k (108151753): ribosomal protein S6 kinase beta-2 [K04688; EC 2.7.11.1]
  Tap42 (108163714): immunoglobulin-binding protein 1 [K17606]
  mts (108162378): serine/threonine-protein phosphatase PP2A [K04382; EC 3.1.3.16]
  Atg1 (108152295): serine/threonine-protein kinase unc-51 [K08269; EC 2.7.11.1]
  108156953: autophagy-related protein 13 homolog [K08331]
  Atg101 (108153679): autophagy-related protein 101 [K19730]
  Atg17 (108156125): RB1-inducible coiled-coil protein 1 [K17589]
  108152143: autophagy-related protein 2 homolog A [K17906]
  108163088: WD repeat domain phosphoinositide-interacting protein 2 isoform X1 [K17908]
  Atg18a (108165493): WD repeat domain phosphoinositide-interacting protein 2 isoform X1 [K17908]
  108156827: WD repeat domain phosphoinositide-interacting protein 3 [K22991]
  Atg9 (108159145): autophagy-related protein 9A [K17907]
  117189451: autophagy-related protein 9A-like [K17907]
  Spt20 (108152115): uncharacterized protein LOC108152115 isoform X1 [K21245]
  Rab8 (108153005): ras-related protein Rab-8A [K07901]
  Rab39 (108155656): ras-related protein Rab-39B [K07925]
  IKKepsilon (108163389): serine/threonine-protein kinase TBK1 [K05410; EC 2.7.11.10]
  Rab1 (108156088): ras-related protein Rab-1A [K07874]
  RagA-B (108157103): ras-related GTP-binding protein A [K16185]
  108159899: ras-related GTP-binding protein C [K16186]
  117190457: ras-related GTP-binding protein C-like [K16186]
  117190458: ras-related GTP-binding protein D-like [K16186]
  Lkb1 (108156323): serine/threonine-protein kinase stk11 [K07298; EC 2.7.11.1]
  AMPKalpha (108152076): 5'-AMP-activated protein kinase catalytic subunit alpha-2 [K07198; EC 2.7.11.31]
  Pka-C2 (108157657): cAMP-dependent protein kinase catalytic subunit 2 isoform X1 [K04345; EC 2.7.11.11]
  108157658: cAMP-dependent protein kinase catalytic subunit 2 [K04345; EC 2.7.11.11]
  Pka-C1 (108163091): cAMP-dependent protein kinase catalytic subunit 1 [K04345; EC 2.7.11.11]
  Pkcdelta (108153242): mucin-5AC isoform X2 [K06068; EC 2.7.11.13]
  bsk (108161325): stress-activated protein kinase JNK isoform X1 [K04440; EC 2.7.11.24]
  Atg6 (108154884): beclin-1-like protein [K08334]
  Vps15 (108155348): phosphoinositide 3-kinase regulatory subunit 4 [K08333; EC 2.7.11.1]
  Pi3K59F (108158712): phosphatidylinositol 3-kinase catalytic subunit type 3 [K00914; EC 2.7.1.137]
  Atg14 (108155649): beclin 1-associated autophagy-related key regulator [K17889]
  Traf6 (108164693): TNF receptor-associated factor 6 [K03175; EC 2.3.2.27]
  TP53INP (108152772): ras guanine nucleotide exchange factor V isoform X1 [K21247]
  108150755: vacuole membrane protein 1 [K21248]
  108154031: vacuole membrane protein 1-like [K21248]
  Tango5 (108164638): vacuole membrane protein 1 [K21248]
  Syx17 (108153165): syntaxin-17 [K08491]
  Uvrag (108163729): UV radiation resistance-associated gene protein [K21249]
  EndoB (108160087): endophilin-B1 isoform X1 [K11248]
  117185708: endophilin-B1-like isoform X1 [K11248]
  Rubicon (108164709): uncharacterized protein LOC108164709 isoform X1 [K19330]
  108156905: calcium/calmodulin-dependent protein kinase kinase 1 isoform X1 [K07359; EC 2.7.11.17]
  108154193: putative mitogen-activated protein kinase kinase kinase 7-like [K04427; EC 2.7.11.25]
  108156694: mitogen-activated protein kinase kinase kinase 7 [K04427; EC 2.7.11.25]
  Tak1 (108158976): mitogen-activated protein kinase kinase kinase 7 [K04427; EC 2.7.11.25]
  Ire1 (108156585): serine/threonine-protein kinase/endoribonuclease IRE1 [K08852; EC 2.7.11.1, 3.1.26.-]
  Itpr (108155501): inositol 1,4,5-trisphosphate receptor isoform X1 [K04958]
  Dsp1 (108164526): high mobility group protein DSP1 isoform X1 [K10802]
  PEK (108156119): eukaryotic translation initiation factor 2-alpha kinase isoform X1 [K08860; EC 2.7.11.1]
  Gcn2 (108156379): eIF-2-alpha kinase GCN2 [K16196; EC 2.7.11.1]
  eIF2alpha (108152123): eukaryotic translation initiation factor 2 subunit 1 [K03237]
  108163688: myotubularin-related protein 4 isoform X1 [K18082; EC 3.1.3.48, 3.1.3.64, 3.1.3.95]
  108159296: myotubularin-related protein 14 [K18086; EC 3.1.3.64, 3.1.3.95]
  117194952: myotubularin-related protein 14-like [K18086; EC 3.1.3.64, 3.1.3.95]
  Atg12 (108152378): autophagy protein 12-like [K08336]
  Atg5 (108164668): autophagy protein 5 [K08339]
  Atg16 (108156215): autophagy-related protein 16-1 isoform X1 [K17890]
  117185858: ubiquitin-like modifier-activating enzyme ATG7 isoform X1 [K08337]
  117187876: ubiquitin-like modifier-activating enzyme atg7 [K08337]
  117187877: ubiquitin-like modifier-activating enzyme atg7 [K08337]
  Atg10 (108160311): ubiquitin-like-conjugating enzyme ATG10 [K17888]
  Atg3 (108152645): ubiquitin-like-conjugating enzyme ATG3 [K08343]
  108157438: gamma-aminobutyric acid receptor-associated protein [K08341]
  Atg8a (108164796): gamma-aminobutyric acid receptor-associated protein [K08341]
  Atg4b (108155121): cysteine protease ATG4C isoform X2 [K08342; EC 3.4.22.-]
  Atg4a (108162995): cysteine protease ATG4B [K08342; EC 3.4.22.-]
  bchs (108162754): WD repeat and FYVE domain-containing protein 3 [K22262]
  RpL40 (108161758): ubiquitin-60S ribosomal protein L40 [K02927]
  RpS27A (108161615): ubiquitin-40S ribosomal protein S27a [K02977]
  108153453: LOW QUALITY PROTEIN: uncharacterized protein LOC108153453 [K08770]
  108157008: polyubiquitin-C [K08770]
  108159432: synaptosomal-associated protein 29 [K08509]
  Ykt6 (108156031): synaptobrevin homolog YKT6 [K08516]
  Syx7 (108153269): syntaxin-7 [K08488]
  Epg5 (108154635): ectopic P granules protein 5 homolog [K23883]
  Plekhm1 (108159520): protein associated with UVRAG as autophagy enhancer [K23282]
  Vps11 (108156729): vacuolar protein-sorting-associated protein 11 homolog [K20179]
  Vps16A (108154620): vacuolar protein sorting-associated protein 16 homolog [K20180]
  dor (108150972): vacuolar protein sorting-associated protein 18 homolog [K20181]
  car (108158250): vacuolar protein sorting-associated protein 33A [K20182]
  Vps39 (108155559): vam6/Vps39-like protein [K20183]
  lt (108162387): vacuolar protein sorting-associated protein 41 homolog isoform X1 [K20184]
  Bruce (108154832): baculoviral IAP repeat-containing protein 6 isoform X1 [K10586; EC 2.3.2.23]
  Grasp65 (108152135): Golgi reassembly-stacking protein 2 [K26797]
  108155645: ras-related protein Rab-7a [K07897; EC 3.6.5.2]
  117187088: ras-related protein Rab-7a-like [K07897; EC 3.6.5.2]
  117187090: ras-related protein Rab-7a-like [K07897; EC 3.6.5.2]
  Lamp1 (108163124): lysosome-associated membrane glycoprotein 1 [K06528]
  108157688: lysosomal aspartic protease [K01379; EC 3.4.23.5]
  108157689: aspartic proteinase A1 [K01379; EC 3.4.23.5]
  108157847: lysosomal aspartic protease [K01379; EC 3.4.23.5]
  108158243: lysosomal aspartic protease [K01379; EC 3.4.23.5]
  108158972: lysosomal aspartic protease [K01379; EC 3.4.23.5]
  108161530: cathepsin D [K01379; EC 3.4.23.5]
  108161531: cathepsin E [K01379; EC 3.4.23.5]
  108161532: aspartic proteinase oryzasin-1 [K01379; EC 3.4.23.5]
  108161533: LOW QUALITY PROTEIN: lysosomal aspartic protease [K01379; EC 3.4.23.5]
  Bace (108162717): lysosomal aspartic protease [K01379; EC 3.4.23.5]
  108163700: lysosomal aspartic protease [K01379; EC 3.4.23.5]
  108165158: pepsin-2B [K01379; EC 3.4.23.5]
  117188903: aspartic proteinase A3-like [K01379; EC 3.4.23.5]
  117188906: cathepsin D-like [K01379; EC 3.4.23.5]
  117189111: aspartic proteinase oryzasin-1-like [K01379; EC 3.4.23.5]
  117189112: lysosomal aspartic protease-like [K01379; EC 3.4.23.5]
  117189113: lysosomal aspartic protease-like [K01379; EC 3.4.23.5]
  117189114: aspartic proteinase oryzasin-1-like [K01379; EC 3.4.23.5]
  117189441: lysosomal aspartic protease-like [K01379; EC 3.4.23.5]
  117191493: lysosomal aspartic protease-like [K01379; EC 3.4.23.5]
  117191867: lysosomal aspartic protease-like [K01379; EC 3.4.23.5]
  108153723: cathepsin L1 [K01365; EC 3.4.22.15]
  108158340: cathepsin L1 [K01365; EC 3.4.22.15]
  108160125: cathepsin L [K01365; EC 3.4.22.15]
  108160914: zingipain-1 [K01365; EC 3.4.22.15]
  108160929: LOW QUALITY PROTEIN: cathepsin L1 [K01365; EC 3.4.22.15]
  108164243: cathepsin L1 [K01365; EC 3.4.22.15]
  108165306: cathepsin L-like [K01365; EC 3.4.22.15]
  117185741: cathepsin L1-like isoform X1 [K01365; EC 3.4.22.15]
  117188110: zingipain-1 [K01365; EC 3.4.22.15]
  117193352: cathepsin L [K01365; EC 3.4.22.15]
  117193353: cathepsin L-like [K01365; EC 3.4.22.15]
  CtsB (108164733): cathepsin B [K01363; EC 3.4.22.1]

Compounds on the reference map, across all species:
GDP; GTP; Phosphatidylethanolamine; 1-Phosphatidyl-D-myo-inositol; 1-Phosphatidyl-1D-myo-inositol 3-phosphate; Phosphatidylinositol-3,4,5-trisphosphate

Related pathways:
  Protein processing in endoplasmic reticulum; Lysosome; mTOR signaling pathway
